MapMan bin: Solute transport > carrier-mediated transport > OPT family > oligopeptide transporter (OPT)
Species: Actinidia chinensis
Database: MapMan bin assignment (PLAZA 5.0)
Identifier: 24.2.10.2
Parent bin: Solute transport > carrier-mediated transport > OPT family

Genes assigned to this bin (12):
- Actinidia28018
- Actinidia27291
- Actinidia29273
- Actinidia27292
- Actinidia01446
- Actinidia28016
- Actinidia28708
- Actinidia02287
- Actinidia29652
- Actinidia10266
- Actinidia08672
- Actinidia27293
